A KEGG organism pathway
Organism: Bacteroides xylanisolvens (Prokaryotes > Bacteria > Bacteroidota > Bacteroides)
Derived from the reference map by orthology, which does not show that the pathway is active here.

Reactions:
- 1-Acyl-sn-glycerol 3-phosphate => Phosphatidate. Phosphatidate + CoA <=> 1-Acyl-sn-glycerol 3-phosphate + Acyl-CoA (R02241, EC 2.3.1.51). Catalysed by 1-acyl-sn-glycerol-3-phosphate acyltransferase: BXY_42370.
- Digalactosyl-diacylglycerol => 1,2-Diacyl-3-beta-D-galactosyl-sn-glycerol. Digalactosyl-diacylglycerol + H2O <=> 1,2-Diacyl-3-beta-D-galactosyl-sn-glycerol + D-Galactose (R04470, EC 3.2.1.22). Catalysed by alpha-galactosidase: BXY_19030, BXY_19750, BXY_20040, BXY_26070, BXY_26080, BXY_27370.
- D-Glycerate => 2-Phospho-D-glycerate. D-Glycerate + ATP <=> 2-Phospho-D-glycerate + ADP (R08572, EC 2.7.1.165). Catalysed by glycerate 2-kinase: BXY_19440.

Name of this pathway: Glycerolipid metabolism - Bacteroides xylanisolvens
KEGG pathway bxy00561
Class: Metabolism > Lipid metabolism
